# RNA processing > organelle machinery > post-transcriptional gene expression regulation > plastidial RNA processing factor (SVR7)

Organism: Eucalyptus grandis
Source: MapMan bin assignment (PLAZA 5.0)

Genes assigned to this bin (1):
- LOC104445606 (pentatricopeptide repeat-containing protein At4g16390, chloroplastic)

Identifier: 16.11.5.9
Parent bin: RNA processing > organelle machinery > post-transcriptional gene expression regulation
